L-isoleucine biosynthesis in Leptospira wolbachii serovar Codice str. CDC

Class: Amino-acid biosynthesis. Proteins placed by automatic annotation (unreviewed entries).

Sub-pathway: 2-oxobutanoate from L-threonine
Step 1 of 1: threonine ammonia-lyase (EC 4.3.1.19). Genes: ilvA (LEP1GSC195_1675, R9A1J7)
  L-threonine = 2-oxobutanoate + NH4(+) [RHEA:22108]

Sub-pathway: L-isoleucine from 2-oxobutanoate
Step 1 of 4: acetolactate synthase (EC 2.2.1.6). Genes: ilvB_2 (LEP1GSC195_2528, R9A546), ilvN (LEP1GSC195_0106, R9A713), ilvB_1 (LEP1GSC195_0107, R9ABK8)
  2 pyruvate + H(+) = (2S)-2-acetolactate + CO2 [RHEA:25249]
Step 2 of 4: ketol-acid reductoisomerase (NADP(+)) (EC 1.1.1.86); ketol-acid reductoisomerase [NAD(P)(+)] (EC 1.1.1.383). Genes: ilvC (LEP1GSC195_2617, R9A3M9)
  (2R)-2,3-dihydroxy-3-methylbutanoate + NADP(+) = (2S)-2-acetolactate + NADPH + H(+) [RHEA:22068]
  (2R,3R)-2,3-dihydroxy-3-methylpentanoate + NADP(+) = (S)-2-ethyl-2-hydroxy-3-oxobutanoate + NADPH + H(+) [RHEA:13493]
Step 3 of 4: dihydroxy-acid dehydratase (EC 4.2.1.9). Genes: ilvD (LEP1GSC195_3429, R9A2I1)
  (2R,3R)-2,3-dihydroxy-3-methylpentanoate = (S)-3-methyl-2-oxopentanoate + H2O [RHEA:27694]
  (2R)-2,3-dihydroxy-3-methylbutanoate = 3-methyl-2-oxobutanoate + H2O [RHEA:24809]
Step 4 of 4: branched-chain-amino-acid transaminase (EC 2.6.1.42). Genes: ilvE (LEP1GSC195_3306, R9A2R0)
  L-valine + 2-oxoglutarate = 3-methyl-2-oxobutanoate + L-glutamate [RHEA:24813]
  L-leucine + 2-oxoglutarate = 4-methyl-2-oxopentanoate + L-glutamate [RHEA:18321]
  L-isoleucine + 2-oxoglutarate = (S)-3-methyl-2-oxopentanoate + L-glutamate [RHEA:24801]
